Organism: Panicum hallii ("FIL2")

Inferred computationally, by protein orthology, from the curated rice pathway; names of forms and residue numbers follow that pathway's proteins.

Steps in order:

1. pantoyl lactone+beta-alanine->pantothenate
Reaction: pantoyl lactone + b-Ala → PanK
Takes place in: cytosol
Catalyst: Homologues of pantoate--beta-alanine ligase (LOC_OS03G63490.1), pantoate-beta-alanine ligase activity (EC 6.3.2.1)
Where:
  pantoyl lactone = (R)-pantolactone
  b-Ala = beta-alanine zwitterion
  PanK = (R)-pantothenate
  Homologues of pantoate--beta-alanine ligase (LOC_OS03G63490.1) = any of GQ55_9G011700, GQ55_9G007900
Leads to: step 2

2. Pantothenate kinase
Reaction: PanK + ATP → ADP + PPanK
Takes place in: cytosol
Catalyst: Pantothenate kinase.
Where:
  PPanK = (R)-4'-phosphonatopantothenate(3-)
  Pantothenate kinase. = any of GQ55_4G252900, GQ55_2G333900, GQ55_2G313000, GQ55_6G263800
Follows, from another pathway: Pantoate--beta-alanine ligase

Genes (6): GQ55_2G313000, GQ55_2G333900, GQ55_4G252900, GQ55_6G263800, GQ55_9G007900, GQ55_9G011700

Name of the pathway: Pantothenate and coenzyme A biosynthesis III
Plant Reactome R-PHA-1119394

Part of: Cofactor biosyntheses